Cell cycle organisation > cytokinesis > phragmoplast disassembly > NACK-PQR signalling pathway
Trochodendron aralioides, MapMan bin assignment (PLAZA 5.0)

Identifier: 13.4.4.1
Parent bin: Cell cycle organisation > cytokinesis > phragmoplast disassembly
Child terms with annotated genes: Cell cycle organisation > cytokinesis > phragmoplast disassembly > NACK-PQR signalling pathway > microtubule-destabilizing kinesin (NACK) (2); Cell cycle organisation > cytokinesis > phragmoplast disassembly > NACK-PQR signalling pathway > MAPKK-kinase (NPK/ANP) (4); Cell cycle organisation > cytokinesis > phragmoplast disassembly > NACK-PQR signalling pathway > MAPK-kinase (NQK/ANQ) (5); Cell cycle organisation > cytokinesis > phragmoplast disassembly > NACK-PQR signalling pathway > MAP-kinase (NRK/MPK) (7)

Cell cycle organisation > cytokinesis > phragmoplast disassembly > NACK-PQR signalling pathway > microtubule-destabilizing kinesin (NACK) (2):
- TAR371G0097
- TAR383G0768

Cell cycle organisation > cytokinesis > phragmoplast disassembly > NACK-PQR signalling pathway > MAPKK-kinase (NPK/ANP) (4):
TAR362G1169, TAR365G0072, TAR629G3209, TAR636G3174

Cell cycle organisation > cytokinesis > phragmoplast disassembly > NACK-PQR signalling pathway > MAPK-kinase (NQK/ANQ) (5):
TAR636G0063, TAR624G0892, TAR413G0007, TAR626G1319, TAR626G1448

Cell cycle organisation > cytokinesis > phragmoplast disassembly > NACK-PQR signalling pathway > MAP-kinase (NRK/MPK) (7):
- TAR365G0912
- TAR369G0840
- TAR375G0914
- TAR623G0110
- TAR623G1527
- TAR629G1276
- TAR636G2959
